DNA replication in Amphritea balenae

Class: Genetic information processing. Proteins placed by automatic annotation (unreviewed entries).

Member: ribonucleoside-diphosphate reductase (EC 1.17.4.1). Genes: EHS89_07495 (A0A3P1SS81)
  a 2'-deoxyribonucleoside 5'-diphosphate + [thioredoxin]-disulfide + H2O = a ribonucleoside 5'-diphosphate + [thioredoxin]-dithiol [RHEA:23252]
Other members. Genes: EHS89_07490 (A0A3P1SU18)
